AMP biosynthesis via salvage pathway in Candidatus Nucleicultrix amoebiphila FS5

Class: Purine metabolism. Proteins placed by automatic annotation (unreviewed entries).

Sub-pathway: AMP from ADP
Step 1 of 1: adenylate kinase (EC 2.7.4.3). Genes: adk (GQ61_08645, A0A1W6N681)
  AMP + ATP = 2 ADP [RHEA:12973]
